Streptomycin biosynthesis - Gryllotalpicola protaetiae
KEGG pathway gry00521
Organism: Gryllotalpicola protaetiae (Prokaryotes > Bacteria > Actinomycetota > Gryllotalpicola)
Projected from a reference pathway through KEGG orthologs, so not all of it need apply to this organism.
Class: Metabolism > Biosynthesis of other secondary metabolites

Streptomycin is an aminocyclitol-aminoglycoside antibiotic produced by Streptomyces griseus. Streptomycin consists of aminocyclitol (streptidine), 6-deoxyhexose (streptose), and N-methyl-L-glucosamine moieties, which are formed by independent biosynthetic pathways. All of the moieties are derived from D-glucose. The streptidine moiety is synthesized via myo-inositol, which is then oxidized at C-1 and transaminated to give scyllo-inosamine. After phosphorylation, the compound is transamidinated by arginine. The same procedure is repeated at the C-3 position. The streptose moiety is made from D-glucose via a dTDP-glucose pathway. The exact biosynthetic route for the N-methyl-L-glucosamine moiety is unknown, though the biosynthetic gene cluster have been proposed.

## dTDP-L-Rha biosynthesis, Glc-1P => dTDP-L-Rha (module M00793, complete in this genome)
1) D-Glucose 1-phosphate => dTDP-glucose. dTTP + D-Glucose 1-phosphate <=> Diphosphate + dTDP-glucose (R02328, EC 2.7.7.24). Catalysed by glucose-1-phosphate thymidylyltransferase: rfbA (D7I44_05805).
2) dTDP-glucose => dTDP-4-oxo-6-deoxy-D-glucose. dTDP-glucose <=> dTDP-4-oxo-6-deoxy-D-glucose + H2O (R06513, EC 4.2.1.46). Catalysed by dTDP-glucose 4,6-dehydratase: rfbB (D7I44_05790), D7I44_12525.
3) dTDP-4-oxo-6-deoxy-D-glucose <=> dTDP-4-dehydro-beta-L-rhamnose (R06514, EC 5.1.3.13). Catalysed by dTDP-4-dehydrorhamnose 3,5-epimerase/reductase: D7I44_05795.
4) dTDP-4-dehydro-beta-L-rhamnose => dTDP-L-rhamnose. dTDP-L-rhamnose + NADP+ <=> dTDP-4-dehydro-beta-L-rhamnose + NADPH + H+ (R02777, EC 1.1.1.133). Catalysed by dTDP-4-dehydrorhamnose 3,5-epimerase/reductase: D7I44_05795.

## Further reactions
  D-Glucose 1-phosphate <=> D-Glucose 6-phosphate (R08639, EC 5.4.2.2). Catalysed by phosphoglucomutase: D7I44_09435.
  1D-myo-Inositol 3-phosphate => myo-Inositol. 1D-myo-Inositol 3-phosphate + H2O <=> myo-Inositol + Orthophosphate (R01187, EC 3.1.3.25). Catalysed by myo-inositol-1(or 4)-monophosphatase: D7I44_10125.
  D-Glucose => D-Glucose 6-phosphate. ATP + D-Glucose <=> ADP + D-Glucose 6-phosphate (R00299, EC 2.7.1.2). Catalysed by glucokinase: D7I44_13760; glucokinase: D7I44_04740, D7I44_15215.

## Compounds on the reference map, across all species
D-Glucose; D-Glucose 6-phosphate; D-Glucose 1-phosphate; myo-Inositol; Streptomycin; dTDP-4-dehydro-beta-L-rhamnose; 2,4,6/3,5-Pentahydroxycyclohexanone; dTDP-glucose; Streptidine 6-phosphate; Streptomycin 6-phosphate; 1-Amino-1-deoxy-scyllo-inositol; Dihydrostreptomycin 6-phosphate; 1-Amino-1-deoxy-scyllo-inositol 4-phosphate; 1-Guanidino-1-deoxy-scyllo-inositol 4-phosphate; 1D-1-Guanidino-3-amino-1,3-dideoxy-scyllo-inositol; dTDP-L-rhamnose; dTDP-L-dihydrostreptose; 1D-myo-Inositol 3-phosphate; 1-Guanidino-1-deoxy-scyllo-inositol; 1D-1-Guanidino-1-deoxy-3-dehydro-scyllo-inositol; O-(1->4)-alpha-L-Dihydrostreptosyl-streptidine 6-phosphate; NDP-N-methyl-L-glucosamine; N1-Amidinostreptamine 6-phosphate; dTDP-4-oxo-6-deoxy-D-glucose

## Modules complete in this genome
  dTDP-L-Rha biosynthesis, Glc-1P => dTDP-L-Rha (M00793)

## Drugs
  Streptomycin (INN)

## Related pathways
  Polyketide sugar unit biosynthesis
